Galactose metabolism in Parahoeflea halophila

Class: Carbohydrate metabolism. Proteins placed by automatic annotation (unreviewed entries).

Member: UDP-glucose 4-epimerase (EC 5.1.3.2). Genes: SAMN05877838_3039 (A0A286IDC3)
  UDP-alpha-D-glucose = UDP-alpha-D-galactose [RHEA:22168]
